RNA processing > ribonuclease activities > RNA-dependent RNase P complex > component RPP21
Coffea canephora, MapMan bin assignment (PLAZA 5.0)

Identifier: 16.6.3.7
Parent bin: RNA processing > ribonuclease activities > RNA-dependent RNase P complex

Genes assigned to this bin (1):
- Cc10_g03910
